Protein modification > targeting peptide maturation > mitochondrion > IMP inner mitochondrial membrane signal peptidase heterodimer > component IMP2
Durio zibethinus, MapMan bin assignment (PLAZA 5.0)

Identifier: 18.11.2.1.2
Parent bin: Protein modification > targeting peptide maturation > mitochondrion > IMP inner mitochondrial membrane signal peptidase heterodimer

Genes assigned to this bin (2):
- Duzib093G1838
- Duzib106G0434
